Chloroalkane and chloroalkene degradation - Halogeometricum borinquense
KEGG pathway hbo00625
Organism: Halogeometricum borinquense (Prokaryotes > Archaea > Methanobacteriota > Halogeometricum)
Projected from a reference pathway through KEGG orthologs, so not all of it need apply to this organism.
Class: Metabolism > Xenobiotics biodegradation and metabolism

Reactions:
Formaldehyde => Formate. Formaldehyde + NAD+ + H2O <=> Formate + NADH + H+ (R00604, EC 1.2.1.46). Catalysed by glutathione-independent formaldehyde dehydrogenase: Hbor_16320.
Chloroacetaldehyde => Chloroacetic acid. Chloroacetaldehyde + NAD+ + H2O <=> Chloroacetic acid + NADH + H+ (R05286, EC 1.2.1.3). Catalysed by aldehyde dehydrogenase (NAD+): Hbor_20540, Hbor_35500, Hbor_36330, Hbor_38310.
trans-3-Chloro-2-propene-1-ol => trans-3-Chloroallyl aldehyde. trans-3-Chloro-2-propene-1-ol + NAD+ <=> trans-3-Chloroallyl aldehyde + NADH + H+ (R05233, EC 1.1.1.1). Catalysed by alcohol dehydrogenase, propanol-preferring: Hbor_35490, Hbor_37240.
trans-3-Chloroallyl aldehyde => trans-3-Chloroacrylic acid. trans-3-Chloroallyl aldehyde + H2O <=> trans-3-Chloroacrylic acid + 2 H+ (R05237, EC 1.2.1.3). Catalysed by aldehyde dehydrogenase (NAD+): Hbor_20540, Hbor_35500, Hbor_36330, Hbor_38310.
cis-3-Chloro-2-propene-1-ol => cis-3-Chloroallyl aldehyde. cis-3-Chloro-2-propene-1-ol + NAD+ <=> cis-3-Chloroallyl aldehyde + NADH + H+ (R05234, EC 1.1.1.1). Catalysed by alcohol dehydrogenase, propanol-preferring: Hbor_35490, Hbor_37240.
cis-3-Chloroallyl aldehyde => cis-3-Chloroacrylic acid. cis-3-Chloroallyl aldehyde + H2O <=> cis-3-Chloroacrylic acid + 2 H+ (R05238, EC 1.2.1.3). Catalysed by aldehyde dehydrogenase (NAD+): Hbor_20540, Hbor_35500, Hbor_36330, Hbor_38310.
